AGORA2 Photorhabdus luminescens BA1: Peptide metabolism
Organism: Photorhabdus luminescens BA1
18 reactions and 5 genes.
Reactions are grouped by the subsystem they have in other AGORA2 strains.

1. Hydrolysis of L-alanyl-L-aspartate, EC 3.4.11.23
   L-alanyl-L-aspartate + Water ⇌ L-alanine + L-aspartate  (cytoplasm)
   Genes: BA1DRAFT_RS16375 or BA1DRAFT_RS19150 or BA1DRAFT_RS11020 or BA1DRAFT_RS05305 or BA1DRAFT_RS11660

2. Hydrolysis of L-alanyl-L-glutamine, EC 3.4.11.23
   L-alanyl-L-glutamine + Water ⇌ L-alanine + L-glutamine  (cytoplasm)
   Genes: BA1DRAFT_RS16375 or BA1DRAFT_RS19150 or BA1DRAFT_RS11020 or BA1DRAFT_RS05305 or BA1DRAFT_RS11660

3. Hydrolysis of L-alanyl-L-glutamate, EC 3.4.11.23
   L-alanyl-L-glutamate + Water ⇌ L-alanine + L-glutamate  (cytoplasm)
   Genes: BA1DRAFT_RS16375 or BA1DRAFT_RS19150 or BA1DRAFT_RS11020 or BA1DRAFT_RS05305 or BA1DRAFT_RS11660

4. Hydrolysis of L-alanylglycine, EC 3.4.11.23
   L-alanylglycine + Water ⇌ L-alanine + Glycine  (cytoplasm)
   Genes: BA1DRAFT_RS16375 or BA1DRAFT_RS19150 or BA1DRAFT_RS11020 or BA1DRAFT_RS05305 or BA1DRAFT_RS11660

5. Hydrolysis of L-alanyl-L-histidine, EC 3.4.11.23
   L-alanyl-L-histidine + Water ⇌ L-alanine + L-histidine  (cytoplasm)
   Genes: BA1DRAFT_RS16375 or BA1DRAFT_RS19150 or BA1DRAFT_RS11020 or BA1DRAFT_RS05305 or BA1DRAFT_RS11660

6. Hydrolysis of L-alanyl-L-leucine, EC 3.4.11.23
   L-alanyl-L-leucine + Water ⇌ L-alanine + L-leucine  (cytoplasm)
   Genes: BA1DRAFT_RS16375 or BA1DRAFT_RS19150 or BA1DRAFT_RS11020 or BA1DRAFT_RS05305 or BA1DRAFT_RS11660

7. Hydrolysis of L-alanyl-L-threonine, EC 3.4.11.23
   L-alanyl-L-threonine + Water ⇌ L-alanine + L-threonine  (cytoplasm)
   Genes: BA1DRAFT_RS16375 or BA1DRAFT_RS19150 or BA1DRAFT_RS11020 or BA1DRAFT_RS05305 or BA1DRAFT_RS11660

8. Hydrolysis of L-methionyl-L-alanine, EC 3.4.11.23
   Water + L-methionyl-L-alanine ⇌ L-alanine + L-methionine  (cytoplasm)
   Genes: BA1DRAFT_RS16375 or BA1DRAFT_RS19150 or BA1DRAFT_RS11020 or BA1DRAFT_RS05305 or BA1DRAFT_RS11660

9. Hydrolysis of Glycyl-L-methionine, EC 3.4.11.23
   Glycyl-L-methionine + Water ⇌ Glycine + L-methionine  (cytoplasm)
   Genes: BA1DRAFT_RS16375 or BA1DRAFT_RS19150 or BA1DRAFT_RS11020 or BA1DRAFT_RS05305 or BA1DRAFT_RS11660

10. Hydrolysis of Glycyl-L-asparagine, EC 3.4.11.23
   Glycyl-L-asparagine + Water ⇌ L-asparagine + Glycine  (cytoplasm)
   Genes: BA1DRAFT_RS16375 or BA1DRAFT_RS19150 or BA1DRAFT_RS11020 or BA1DRAFT_RS05305 or BA1DRAFT_RS11660

11. Hydrolysis of Glycyl-L-aspartate, EC 3.4.11.23
   Glycyl-L-aspartate + Water ⇌ L-aspartate + Glycine  (cytoplasm)
   Genes: BA1DRAFT_RS16375 or BA1DRAFT_RS19150 or BA1DRAFT_RS11020 or BA1DRAFT_RS05305 or BA1DRAFT_RS11660

12. Hydrolysis of Glycyl-L-glutamine, EC 3.4.11.23
   Glycyl-L-glutamine + Water ⇌ L-glutamine + Glycine  (cytoplasm)
   Genes: BA1DRAFT_RS16375 or BA1DRAFT_RS19150 or BA1DRAFT_RS11020 or BA1DRAFT_RS05305 or BA1DRAFT_RS11660

13. Hydrolysis of Glycyl-L-glutamate, EC 3.4.11.23
   Glycyl-L-glutamate + Water ⇌ L-glutamate + Glycine  (cytoplasm)
   Genes: BA1DRAFT_RS16375 or BA1DRAFT_RS19150 or BA1DRAFT_RS11020 or BA1DRAFT_RS05305 or BA1DRAFT_RS11660

14. Hydrolysis of Glycylleucine, EC 3.4.11.2
   Glycylleucine + Water ⇌ Glycine + L-leucine  (cytoplasm)
   Genes: BA1DRAFT_RS16375 or BA1DRAFT_RS19150 or BA1DRAFT_RS11020 or BA1DRAFT_RS05305 or BA1DRAFT_RS11660

15. Hydrolysis of Glycylphenylalanine, EC 3.4.11.2
   Glycylphenylalanine + Water ⇌ Glycine + L-phenylalanine  (cytoplasm)
   Genes: BA1DRAFT_RS16375 or BA1DRAFT_RS19150 or BA1DRAFT_RS11020 or BA1DRAFT_RS05305 or BA1DRAFT_RS11660

16. Hydrolysis of Prolylglycine, EC 3.4.13.18
   Glycylproline + Water ⇌ Glycine + L-proline  (cytoplasm)
   Genes: BA1DRAFT_RS16375 or BA1DRAFT_RS19150 or BA1DRAFT_RS11020 or BA1DRAFT_RS05305 or BA1DRAFT_RS11660

17. Hydrolysis of Glycyl-L-tyrosine, EC 3.4.11.23
   Glycyl-L-tyrosine + Water ⇌ Glycine + L-tyrosine  (cytoplasm)
   Genes: BA1DRAFT_RS16375 or BA1DRAFT_RS19150 or BA1DRAFT_RS11020 or BA1DRAFT_RS05305 or BA1DRAFT_RS11660

18. Gly-Cys aminopeptidase
   Gly-Cys + Water → L-cysteine + Glycine  (cytoplasm)
   Genes: BA1DRAFT_RS16375 or BA1DRAFT_RS19150 or BA1DRAFT_RS11020 or BA1DRAFT_RS05305 or BA1DRAFT_RS11660